A KEGG organism pathway
Organism: Fusarium keratoplasticum (Eukaryotes > Fungi > Ascomycetes > Sordariomycetes)
Derived from the reference map by orthology, which does not show that the pathway is active here.

Reaction sequence 1
(1) D-Galactose <=> alpha-D-Galactose (R10619, EC 5.1.3.3). Catalysed by aldose 1-epimerase: NCS57_00579700.
(2) alpha-D-Galactose => alpha-D-Galactose 1-phosphate. ATP + alpha-D-Galactose <=> ADP + alpha-D-Galactose 1-phosphate (R01092, EC 2.7.1.6). Catalysed by galactokinase: NCS57_00830300.
(3) alpha-D-Galactose 1-phosphate + UDP-glucose <=> UDP-alpha-D-galactose + D-Glucose 1-phosphate. UDP-glucose + alpha-D-Galactose 1-phosphate <=> D-Glucose 1-phosphate + UDP-alpha-D-galactose (R00955, EC 2.7.7.12). Catalysed by UDPglucose--hexose-1-phosphate uridylyltransferase: NCS57_01016000.
(4) UDP-alpha-D-galactose <=> UDP-glucose. UDP-glucose <=> UDP-alpha-D-galactose (R00291, EC 5.1.3.2). Catalysed by UDP-glucose 4-epimerase: NCS57_00957400, NCS57_01012700.

Further reactions
  UDP-alpha-D-galactose <=> UDP-alpha-D-galactofuranose (R00505, EC 5.4.99.9). Catalysed by UDP-galactopyranose mutase: NCS57_00573500, NCS57_00783000.
  D-Galactonate => 2-Dehydro-3-deoxy-D-galactonate. D-Galactonate <=> 2-Dehydro-3-deoxy-D-galactonate + H2O (R03033, EC 4.2.1.6). Catalysed by galactonate dehydratase: NCS57_00660300, NCS57_01424100.
  D-Tagatose 6-phosphate <=> D-Tagatose 1,6-bisphosphate. D-Tagatose 6-phosphate + ATP <=> D-Tagatose 1,6-bisphosphate + ADP (R03236, EC 2.7.1.11). Catalysed by 6-phosphofructokinase 1: NCS57_00286200.
  D-Tagatose 6-phosphate <=> D-Tagatose 1,6-bisphosphate. CTP + D-Tagatose 6-phosphate <=> CDP + D-Tagatose 1,6-bisphosphate (R03237, EC 2.7.1.11). Catalysed by 6-phosphofructokinase 1: NCS57_00286200.
  D-Tagatose 6-phosphate <=> D-Tagatose 1,6-bisphosphate. UTP + D-Tagatose 6-phosphate <=> UDP + D-Tagatose 1,6-bisphosphate (R03238, EC 2.7.1.11). Catalysed by 6-phosphofructokinase 1: NCS57_00286200.
  D-Tagatose 6-phosphate <=> D-Tagatose 1,6-bisphosphate. ITP + D-Tagatose 6-phosphate <=> IDP + D-Tagatose 1,6-bisphosphate (R03239, EC 2.7.1.11). Catalysed by 6-phosphofructokinase 1: NCS57_00286200.
  D-Galactose => D-Galactonate. D-Galactose + Oxygen + H2O <=> D-Galactonate + Hydrogen peroxide (R01098, EC 1.1.3.9). Catalysed by galactose oxidase: NCS57_00775100.
  Lactose => alpha-D-Glucose + D-Galactose. Lactose + H2O <=> alpha-D-Glucose + D-Galactose (R01678, EC 3.2.1.23). Catalysed by beta-galactosidase: NCS57_00317400, NCS57_00319300, NCS57_00972100, NCS57_01410200, NCS57_01444600.
  alpha-D-Glucose <=> alpha-D-Glucose 6-phosphate. ATP + alpha-D-Glucose <=> ADP + alpha-D-Glucose 6-phosphate (R01786, EC 2.7.1.1). Catalysed by hexokinase: NCS57_00099100, NCS57_00393900, NCS57_00399900.
  Galactan => D-Galactose. Galactan + H2O <=> D-Galactose + Galactan (R01105, EC 3.2.1.23). Catalysed by beta-galactosidase: NCS57_00317400, NCS57_00319300, NCS57_00972100, NCS57_01410200, NCS57_01444600.
  alpha-D-Galactosyl-(1->3)-1D-myo-inositol <=> D-Galactose + myo-Inositol. alpha-D-Galactosyl-(1->3)-1D-myo-inositol + H2O <=> myo-Inositol + D-Galactose (R01194, EC 3.2.1.22). Catalysed by alpha-galactosidase: NCS57_00475400, NCS57_01318200, NCS57_01365700, NCS57_01473400.
  Raffinose => Sucrose. Raffinose + H2O <=> D-Galactose + Sucrose (R01103, EC 3.2.1.22). Catalysed by alpha-galactosidase: NCS57_00475400, NCS57_01318200, NCS57_01365700, NCS57_01473400.
  Sucrose => D-Glucose + D-Fructose. Sucrose + H2O <=> D-Fructose + D-Glucose (R00801, EC 3.2.1.10, 3.2.1.20, 3.2.1.26). Catalysed by oligo-1,6-glucosidase: NCS57_00365600, NCS57_00986700; alpha-glucosidase: NCS57_00679700, NCS57_00819000, NCS57_00928700; beta-fructofuranosidase: NCS57_00392200, NCS57_00792200, NCS57_01185500, NCS57_01267900, NCS57_01407900, NCS57_01444100.
  Raffinose => Melibiose. Raffinose + H2O <=> Melibiose + D-Fructose (R02410, EC 3.2.1.26). Catalysed by beta-fructofuranosidase: NCS57_00392200, NCS57_00792200, NCS57_01185500, NCS57_01267900, NCS57_01407900, NCS57_01444100.
  Melibiose => D-Galactose + D-Glucose. Melibiose + H2O <=> D-Galactose + D-Glucose (R01101, EC 3.2.1.22). Catalysed by alpha-galactosidase: NCS57_00475400, NCS57_01318200, NCS57_01365700, NCS57_01473400.
  Stachyose => D-Galactose + Raffinose. Stachyose + H2O <=> Raffinose + D-Galactose (R03634, EC 3.2.1.22). Catalysed by alpha-galactosidase: NCS57_00475400, NCS57_01318200, NCS57_01365700, NCS57_01473400.
  Stachyose => D-Gal alpha 1->6D-Gal alpha 1->6D-Glucose. Stachyose + H2O <=> D-Gal alpha 1->6D-Gal alpha 1->6D-Glucose + D-Fructose (R03635, EC 3.2.1.26). Catalysed by beta-fructofuranosidase: NCS57_00392200, NCS57_00792200, NCS57_01185500, NCS57_01267900, NCS57_01407900, NCS57_01444100.
  D-Gal alpha 1->6D-Gal alpha 1->6D-Glucose => Melibiose + D-Galactose. D-Gal alpha 1->6D-Gal alpha 1->6D-Glucose + H2O <=> D-Galactose + Melibiose (R05549, EC 3.2.1.22). Catalysed by alpha-galactosidase: NCS57_00475400, NCS57_01318200, NCS57_01365700, NCS57_01473400.
  D-Glucose 1-phosphate <=> UDP-glucose. UTP + D-Glucose 1-phosphate <=> Diphosphate + UDP-glucose (R00289, EC 2.7.7.9). Catalysed by UTP--glucose-1-phosphate uridylyltransferase: NCS57_00097000.
  D-Glucose 1-phosphate <=> alpha-D-Glucose 6-phosphate (R00959, EC 5.4.2.2). Catalysed by phosphoglucomutase: NCS57_00110700.
  3-beta-D-Galactosyl-sn-glycerol <=> Glycerol + D-Galactose. 3-beta-D-Galactosyl-sn-glycerol + H2O <=> D-Galactose + Glycerol (R01104, EC 3.2.1.22). Catalysed by alpha-galactosidase: NCS57_00475400, NCS57_01318200, NCS57_01365700, NCS57_01473400.
  Epimelibiose <=> D-Mannose + D-Galactose. Epimelibiose + H2O <=> D-Mannose + D-Galactose (R01329, EC 3.2.1.22). Catalysed by alpha-galactosidase: NCS57_00475400, NCS57_01318200, NCS57_01365700, NCS57_01473400.
  Melibiitol <=> D-Sorbitol + D-Galactose. Melibiitol + H2O <=> D-Sorbitol + D-Galactose (R02926, EC 3.2.1.22). Catalysed by alpha-galactosidase: NCS57_00475400, NCS57_01318200, NCS57_01365700, NCS57_01473400.

This pathway is Galactose metabolism - Fusarium keratoplasticum.
KEGG pathway fkr00052
Class: Metabolism > Carbohydrate metabolism

Modules complete in this genome
  Galactose degradation, Leloir pathway, galactose => alpha-D-glucose-1P (M00632)
  UDP-Gal biosynthesis, Gal => UDP-Gal (M00554)
  UDP-Galf biosynthesis, UDP-Glc => UDP-Galf (M01004)
